Organism: Vibrio hepatarius. Proteins placed by automatic annotation (unreviewed entries).

Sub-pathway: acetoacetate from (S)-3-hydroxy-3-methylglutaryl-CoA
Step 1 of 1: hydroxymethylglutaryl-CoA lyase (EC 4.1.3.4). Genes: AKJ31_02420 (A0A0M0I4I2)
  (3S)-3-hydroxy-3-methylglutaryl-CoA = acetoacetate + acetyl-CoA [RHEA:24404]

Pathway: (S)-3-hydroxy-3-methylglutaryl-CoA degradation (metabolic intermediate metabolism) in Vibrio hepatarius.
